Pathway: Pantothenate and CoA biosynthesis - Chenopodium quinoa (quinoa)
KEGG pathway cqi00770
Organism: Chenopodium quinoa (quinoa) (Eukaryotes > Plants > Eudicots > Goosefoot family)
Genes are placed on KEGG's reference pathway by orthology. The organism may not use every step.
Only part of this genome's gene assignments is listed here.
Class: Metabolism > Metabolism of cofactors and vitamins

Pyrimidine degradation, uracil => beta-alanine, thymine => 3-aminoisobutanoate (module M00046, complete in this genome):
Step 1: Uracil <=> 5,6-Dihydrouracil. 5,6-Dihydrouracil + NADP+ <=> Uracil + NADPH + H+ (R00978, EC 1.3.1.2). Catalysed by dihydropyrimidine dehydrogenase (NADP+): 110699514, 110706070.
Step 2: 5,6-Dihydrouracil => 3-Ureidopropionate. 5,6-Dihydrouracil + H2O <=> 3-Ureidopropionate (R02269, EC 3.5.2.2). Catalysed by dihydropyrimidinase: 110700985, 110736310.
Step 3: 3-Ureidopropionate => beta-Alanine. 3-Ureidopropionate + H2O <=> beta-Alanine + CO2 + Ammonia (R00905, EC 3.5.1.6). Catalysed by beta-ureidopropionase: 110737986, 110740078.
Step 4: New starting compound: Thymine => (R)-5,6-Dihydrothymine. (R)-5,6-Dihydrothymine + NADP+ <=> Thymine + NADPH + H+ (R01415, EC 1.3.1.2). Catalysed by dihydropyrimidine dehydrogenase (NADP+): 110699514, 110706070.
Step 5: (R)-5,6-Dihydrothymine => (R)-3-Ureidoisobutyrate. (R)-5,6-Dihydrothymine + H2O <=> (R)-3-Ureidoisobutyrate (R03055, EC 3.5.2.2). Catalysed by dihydropyrimidinase: 110700985, 110736310.
Step 6: (R)-3-Ureidoisobutyrate => (R)-3-Amino-2-methylpropanoate. (R)-3-Ureidoisobutyrate + H2O <=> (R)-3-Amino-2-methylpropanoate + CO2 + Ammonia (R04666, EC 3.5.1.6). Catalysed by beta-ureidopropionase: 110737986, 110740078.

Coenzyme A biosynthesis, pantothenate => CoA (module M00120, complete in this genome):
Step 1: Pantothenate => D-4'-Phosphopantothenate. Reaction R03018.
Step 2: D-4'-Phosphopantothenate => (R)-4'-Phosphopantothenoyl-L-cysteine. ATP + D-4'-Phosphopantothenate + L-Cysteine <=> AMP + Diphosphate + (R)-4'-Phosphopantothenoyl-L-cysteine (R04230, EC 6.3.2.51). Catalysed by phosphopantothenate---cysteine ligase (ATP): 110706674.
Step 3: (R)-4'-Phosphopantothenoyl-L-cysteine => Pantetheine 4'-phosphate. (R)-4'-Phosphopantothenoyl-L-cysteine <=> Pantetheine 4'-phosphate + CO2 (R03269, EC 4.1.1.36). Catalysed by phosphopantothenoylcysteine decarboxylase: 110698668, 110703257.
Step 4: Pantetheine 4'-phosphate <=> Dephospho-CoA. ATP + Pantetheine 4'-phosphate <=> Diphosphate + Dephospho-CoA (R03035, EC 2.7.7.3). Catalysed by pantetheine-phosphate adenylyltransferase: 110682506.
Step 5: Dephospho-CoA => CoA. Reaction R00130.

Further reactions:
  L-Valine <=> 3-Methyl-2-oxobutanoic acid. L-Valine + 2-Oxoglutarate <=> 3-Methyl-2-oxobutanoic acid + L-Glutamate (R01214, EC 2.6.1.42). Catalysed by branched-chain amino acid aminotransferase: 110686173, 110690904, 110690905, 110691105, 110692325, 110692373, 110692375, 110719991, 110722530, 110732056.
  (R)-Pantoate + beta-Alanine => Pantothenate. ATP + (R)-Pantoate + beta-Alanine <=> AMP + Diphosphate + Pantothenate (R02473, EC 6.3.2.1). Catalysed by pantoate--beta-alanine ligase: 110728083, 110731875.
  Spermine => 3-Aminopropanal. Spermine + Oxygen + H2O <=> Spermidine + 3-Aminopropanal + Hydrogen peroxide (R09076, EC 1.5.3.17). Catalysed by polyamine oxidase: 110691948, 110701998, 110708250, 110711120.
  3-Aminopropanal => beta-Alanine. 3-Aminopropanal + NAD+ + H2O <=> beta-Alanine + NADH + H+ (R00904, EC 1.2.1.3). Catalysed by aldehyde dehydrogenase (NAD+): 110685874, 110685890, 110686663, 110694133, 110694134, 110694135, 110696021, 110696022, 110700413, 110701311, 110708489, 110709762, 110724605, 110736643.
  Pantetheine 4'-phosphate <=> Dephospho-CoA. Dephospho-CoA + H2O <=> Pantetheine 4'-phosphate + AMP (R03036, EC 3.6.1.9). Catalysed by ectonucleotide pyrophosphatase/phosphodiesterase family member 1/3: 110716835.
  CoA + Apo-[acyl-carrier protein] => Acyl-carrier protein + Adenosine 3',5'-bisphosphate. CoA + Apo-[acyl-carrier protein] <=> Adenosine 3',5'-bisphosphate + Acyl-carrier protein (R01625, EC 2.7.8.-). Catalysed by 4'-phosphopantetheinyl transferase: 110730997.
  Pyruvate => (S)-2-Acetolactate. (S)-2-Acetolactate + CO2 <=> 2 Pyruvate (R00226, EC 2.2.1.6). Catalysed by acetolactate synthase I/III small subunit: 110736370.
  (R)-2,3-Dihydroxy-3-methylbutanoate => 3-Methyl-2-oxobutanoic acid. (R)-2,3-Dihydroxy-3-methylbutanoate <=> 3-Methyl-2-oxobutanoic acid + H2O (R04441, EC 4.2.1.9). Catalysed by dihydroxy-acid dehydratase: 110702416.

Modules complete in this genome:
  Valine/isoleucine biosynthesis, pyruvate => valine / 2-oxobutanoate => isoleucine (M00019)
  Pyrimidine degradation, uracil => beta-alanine, thymine => 3-aminoisobutanoate (M00046)
  Coenzyme A biosynthesis, pantothenate => CoA (M00120)
